Carbohydrate metabolism > sucrose metabolism > biosynthesis > cytosolic fructose-1,6-bisphosphatase
Asparagus officinalis, MapMan bin assignment (PLAZA 5.0)

Identifier: 3.1.2.3
Parent bin: Carbohydrate metabolism > sucrose metabolism > biosynthesis

Genes assigned to this bin (1):
- evm.TU.AsparagusV1_04.842.V1.1
